L-valine biosynthesis in Litorilituus lipolyticus

Class: Amino-acid biosynthesis. Proteins placed by automatic annotation (unreviewed entries).

Sub-pathway: L-valine from pyruvate
Step 1 of 4: acetolactate synthase (EC 2.2.1.6). Genes: EPA86_12440 (A0A502KQJ6), EPA86_14760 (A0A502KYW0), ilvN (EPA86_12435, A0A502L0C9)
  2 pyruvate + H(+) = (2S)-2-acetolactate + CO2 [RHEA:25249]
Step 2 of 4: ketol-acid reductoisomerase (NADP(+)) (EC 1.1.1.86); ketol-acid reductoisomerase [NAD(P)(+)] (EC 1.1.1.383). Genes: ilvC (EPA86_14775, A0A502KNY7)
  (2R)-2,3-dihydroxy-3-methylbutanoate + NADP(+) = (2S)-2-acetolactate + NADPH + H(+) [RHEA:22068]
  (2R,3R)-2,3-dihydroxy-3-methylpentanoate + NADP(+) = (S)-2-ethyl-2-hydroxy-3-oxobutanoate + NADPH + H(+) [RHEA:13493]
Step 3 of 4: dihydroxy-acid dehydratase (EC 4.2.1.9). Genes: ilvD (EPA86_14745, A0A502KQG5)
  (2R)-2,3-dihydroxy-3-methylbutanoate = 3-methyl-2-oxobutanoate + H2O [RHEA:24809]
  (2R,3R)-2,3-dihydroxy-3-methylpentanoate = (S)-3-methyl-2-oxopentanoate + H2O [RHEA:27694]
Step 4 of 4: branched-chain-amino-acid transaminase (EC 2.6.1.42). Genes: ilvE (EPA86_14750, A0A502KT96)
  L-valine + 2-oxoglutarate = 3-methyl-2-oxobutanoate + L-glutamate [RHEA:24813]
  L-isoleucine + 2-oxoglutarate = (S)-3-methyl-2-oxopentanoate + L-glutamate [RHEA:24801]
  L-leucine + 2-oxoglutarate = 4-methyl-2-oxopentanoate + L-glutamate [RHEA:18321]
